# Chlorocyclohexane and chlorobenzene degradation - Methylococcus geothermalis
KEGG pathway metu00361
Organism: Methylococcus geothermalis (Prokaryotes > Bacteria > other Gammaproteobacteria > Methylococcus)
Genes are placed on KEGG's reference pathway by orthology. The organism may not use every step.
Class: Metabolism > Xenobiotics biodegradation and metabolism

## Reactions
1,3,4,6-Tetrachloro-1,4-cyclohexadiene => 2,4,5-Trichloro-2,5-cyclohexadiene-1-ol. 1,3,4,6-Tetrachloro-1,4-cyclohexadiene + H2O <=> 2,4,5-Trichloro-2,5-cyclohexadiene-1-ol + Hydrochloric acid (R05369, EC 3.8.1.5). Catalysed by haloalkane dehalogenase: GNH96_10250.
2,4,5-Trichloro-2,5-cyclohexadiene-1-ol => 2,5-Dichloro-2,5-cyclohexadiene-1,4-diol. 2,4,5-Trichloro-2,5-cyclohexadiene-1-ol + H2O <=> 2,5-Dichloro-2,5-cyclohexadiene-1,4-diol + Hydrochloric acid (R05370, EC 3.8.1.5). Catalysed by haloalkane dehalogenase: GNH96_10250.
beta-1,2,3,4,5,6-Hexachlorocyclohexane => beta-2,3,4,5,6-Pentachlorocyclohexanol. beta-1,2,3,4,5,6-Hexachlorocyclohexane + H2O <=> beta-2,3,4,5,6-Pentachlorocyclohexanol + Hydrochloric acid (R07669, EC 3.8.1.5). Catalysed by haloalkane dehalogenase: GNH96_10250.
beta-2,3,4,5,6-Pentachlorocyclohexanol => beta-2,3,5,6-Tetrachloro-1,4-cyclohexanediol. beta-2,3,4,5,6-Pentachlorocyclohexanol + H2O <=> beta-2,3,5,6-Tetrachloro-1,4-cyclohexanediol + Hydrochloric acid (R07670, EC 3.8.1.5). Catalysed by haloalkane dehalogenase: GNH96_10250.

## Compounds on the reference map, across all species
CO2; Succinate; Catechol; Phenol; Glycolate; Hydroquinone; 2-Hydroxymuconate semialdehyde; Benzene; 4-Chlorophenol; 2-Maleylacetate; 4-Chlorocatechol; Pentachlorophenol; 2,4-Dichlorophenol; Benzene-1,2,4-triol; 3,5-Dichlorocatechol; Tetrachlorohydroquinone; 2-Chloro-cis,cis-muconate; 3-Chloro-cis,cis-muconate; 2,4-Dichlorophenoxyacetate; 2,4-Dichloro-cis,cis-muconate; cis-1,2-Dihydrobenzene-1,2-diol; cis-4-Carboxymethylenebut-2-en-4-olide; 2-Chloro-2,5-dihydro-5-oxofuran-2-acetate; cis-2-Chloro-4-carboxymethylenebut-2-en-1,4-olide; trans-2-Chloro-4-carboxymethylenebut-2-en-1,4-olide; 3-Chlorocatechol; 6-Chlorobenzene-1,2,4-triol; 2-Chloromaleylacetate; 1,2,4-Trichlorobenzene; gamma-Pentachlorocyclohexene; 1,3,4,6-Tetrachloro-1,4-cyclohexadiene; 2,4,5-Trichloro-2,5-cyclohexadiene-1-ol; 2,5-Dichloro-2,5-cyclohexadiene-1,4-diol; 2,5-Dichlorohydroquinone; Chlorohydroquinone; 2,5-Dichlorophenol; cis,cis-4-Hydroxymuconic semialdehyde; Chloroacetic acid; beta-1,2,3,4,5,6-Hexachlorocyclohexane; delta-3,4,5,6-Tetrachlorocyclohexene; Chlorobenzene; Lindane; 4-Chlorophenoxyacetate; 5-Chloro-2-hydroxymuconic semialdehyde; Protoanemonin; cis-Acetylacrylate; 1,4-Dichlorobenzene; 3,6-Dichloro-cis-1,2-dihydroxycyclohexa-3,5-diene; 3,6-Dichlorocatechol; 2,5-Dichloro-cis,cis-muconate; 2,6-Dichlorophenol; 2,6-Dichlorohydroquinone; 2,4,6-Trichlorophenol; 2,3,6-Trichlorohydroquinone; 2,4,5-Trichlorophenoxyacetic acid; 2,4,5-Trichlorophenol; 5-Chloro-1,2,4-trihydroxybenzene; 2-Hydroxy-1,4-benzoquinone; 5,6-Dichloro-1,3-cyclohexadiene; 3,4,6-Trichlorocatechol; 3,4,6-Trichloro-cis-1,2-dihydroxycyclohexa-3,5-diene; 2,3,5-Trichloro-cis,cis-muconate; 2,5-Dichloro-carboxymethylenebut-2-en-4-olide; 2,5-Dichloro-4-oxohex-2-enedioate; 2-Chloro-3-oxoadipate; 3-Chloro-cis-1,2-dihydroxycyclohexa-3,5-diene; trans-4-Carboxymethylenebut-2-en-4-olide; 2,4-Dichloroaniline; 4-Chloroaniline; beta-2,3,4,5,6-Pentachlorocyclohexanol; beta-2,3,5,6-Tetrachloro-1,4-cyclohexanediol; 3-Chloro-2-hydroxymuconic semialdehyde; 1,2,3,4-Tetrachlorobenzene; cis-Chlorobenzene dihydrodiol; Tetrachlorocatechol; Tetrachloro-cis,cis-muconate; 2,3,5-Trichlorodienelactone; 2,3,5-Trichloromaleylacetate; 2,4-Dichloro-3-oxoadipate; Chloranil; 2,6-Dichloro-p-benzoquinone; 2,5-Dichloro-p-benzoquinone; 5-Chloro-2-hydroxy-p-benzoquinone

## Related pathways
Citrate cycle (TCA cycle); Benzoate degradation; Glyoxylate and dicarboxylate metabolism
